# Cellular respiration > oxidative phosphorylation > cytochrome c > CCM cytochrome c maturation system (system I) > heme chaperone (CcmE)

Organism: Arabidopsis thaliana
Source: MapMan bin assignment (PLAZA 5.0)

Genes assigned to this bin (1):
- G1 (transmembrane protein G1P-related 1)

Identifier: 2.4.4.2.2
Parent bin: Cellular respiration > oxidative phosphorylation > cytochrome c > CCM cytochrome c maturation system (system I)
